A KEGG organism pathway
Organism: Nakaseomyces glabratus (Eukaryotes > Fungi > Ascomycetes > Saccharomycetes)
Projected from a reference pathway through KEGG orthologs, so not all of it need apply to this organism.

Reactions:
- D-Glucuronate <=> L-Gulonate. L-Gulonate + NADP+ <=> D-Glucuronate + NADPH + H+ (R01481, EC 1.1.1.2). Catalysed by alcohol dehydrogenase (NADP+): ADH6 (2888763), GVI51_M14025 (2891617).
- D-Glucuronolactone <=> D-Glucarate. D-Glucuronolactone + NAD+ + 2 H2O <=> D-Glucarate + NADH + H+ (R02957, EC 1.2.1.3). Catalysed by aldehyde dehydrogenase (NAD+): ALD4 (2887157), GVI51_F07337 (2887829), GVI51_H04983 (2888474), ALD5 (2889731), HFD1 (2890178).
- 2,5-Dioxopentanoate <=> 2-Oxoglutarate. 2,5-Dioxopentanoate + NADP+ + H2O <=> 2-Oxoglutarate + NADPH + H+ (R00264, EC 1.2.1.3). Catalysed by aldehyde dehydrogenase (NAD+): ALD4, GVI51_F07337, GVI51_H04983, ALD5, HFD1.
- D-Arabinose <=> D-Arabinono-1,4-lactone. D-Arabinose + NAD+ <=> D-Arabinono-1,4-lactone + NADH + H+ (R01574, EC 1.1.1.116). Catalysed by D-arabinose 1-dehydrogenase: GVI51_F05687 (2887727).
- D-Arabinono-1,4-lactone => Dehydro-D-arabinono-1,4-lactone. D-Arabinono-1,4-lactone + Oxygen <=> Dehydro-D-arabinono-1,4-lactone + Hydrogen peroxide (R02715, EC 1.1.3.37). Catalysed by D-arabinono-1,4-lactone oxidase: GVI51_H03927 (2888523).

Compounds on the reference map, across all species:
Pyruvate; 2-Oxoglutarate; UDP-glucose; Ascorbate; GDP-mannose; myo-Inositol; UDP-glucuronate; D-Glucuronate; D-Arabinose; D-Xylulose 5-phosphate; L-Arabinose; D-Galacturonate; 2,5-Dioxopentanoate; L-Arabinonate; D-Tagaturonate; UDP-D-galacturonate; 3-Dehydro-L-gulonate; D-Arabinono-1,4-lactone; 5-Dehydro-4-deoxy-D-glucarate; 2-Dehydro-3-deoxy-L-arabinonate; L-Gulonate; D-Glucarate; D-Arabinonate; D-Galactarate; L-Gulono-1,4-lactone; Monodehydroascorbate; L-Ribulose 5-phosphate; L-Arabinono-1,4-lactone; L-Galactono-1,4-lactone; 2-Hydroxy-3-oxopropanoate; Threonate; L-Galactose; GDP-L-galactose; D-Glucuronolactone; beta-D-Glucuronoside; 3-Dehydro-L-threonate; L-xylo-Hexulonolactone; L-Xylulose 5-phosphate; 2-Dehydro-3-deoxy-D-xylonate; 2-Dehydro-3-deoxy-D-glucarate; 1-Phospho-alpha-D-galacturonate; (4R,5S)-4,5,6-Trihydroxy-2,3-dioxohexanoate; D-Glucuronate 1-phosphate; L-Xylonate; L-Lyxonate; Dehydroascorbate; Dehydro-D-arabinono-1,4-lactone; 3-Dehydro-L-gulonate 6-phosphate; L-Gulose; L-Gulose 1-phosphate; GDP-L-gulose; beta-L-Galactose 1-phosphate; L-Galactonate; L-Ascorbate 6-phosphate; D-Galactaro-1,5-lactone; D-Galactaro-1,4-lactone; L-Galactono-1,5-lactone

Name of this pathway: Ascorbate and aldarate metabolism - Nakaseomyces glabratus
KEGG pathway cgr00053
Class: Metabolism > Carbohydrate metabolism

Related pathways:
- Citrate cycle (TCA cycle); Pentose and glucuronate interconversions; Fructose and mannose metabolism; Amino sugar and nucleotide sugar metabolism; Glyoxylate and dicarboxylate metabolism
